cis-vaccenate biosynthesis in Ectocarpus crouaniorum
Subsystem of 16bestgem Ectocarpus crouaniorum 2c MALE, a genome-scale metabolic model of Ectocarpus crouaniorum. It holds 5 reactions and 17 genes.

1. (Z)-hexadec-11-enoyl-[acyl-carrier protein]:malonyl-[acyl-carrier protein] C-acyltransferase (decarboxylating)
   a palmitoleoyl-[acp] + a malonyl-[acp] + H+ => an (11Z)-3-oxooctadec-11-enoyl-[acp] + CO2 + a soluble [acyl-carrier protein]  (cytosol)
   Genes: (E_crouaniorum_2c_M_contig2_5360_1) or (E_crouaniorum_2c_M_contig1_70_1) or (E_crouaniorum_2c_M_contig2_5233_1) or (E_crouaniorum_2c_M_contig1_70_1 and E_crouaniorum_2c_M_contig2_5360_1) or (E_crouaniorum_2c_M_contig1_66_1)

2. 3-oxo-cis-vaccenoyl-[acyl-carrier protein] reductase
   an (11Z)-3-oxooctadec-11-enoyl-[acp] + NADPH + H+ => a (3R,11Z)-3-hydroxyoctadec-11-enoyl-[acp] + NADP+  (cytosol)
   Genes: (E_crouaniorum_2c_M_contig18_4385_1) or (E_crouaniorum_2c_M_contig18_4078_1) or (E_crouaniorum_2c_M_contig27_8192_1) or (E_crouaniorum_2c_M_contig67_16073_1) or (E_crouaniorum_2c_M_contig27_8038_1) or (E_crouaniorum_2c_M_contig7_16424_1)

3. 3-hydroxy-cis-vaccenoyl-[acyl-carrier protein] dehydratase
   a (3R,11Z)-3-hydroxyoctadec-11-enoyl-[acp] => a (2E,11Z)-octadeca-2,11-dienoyl-[acp] + H2O  (cytosol)
   Genes: E_crouaniorum_2c_M_contig34_10417_1

4. enoyl-[acyl-carrier-protein] reductase
   a (2E,11Z)-octadeca-2,11-dienoyl-[acp] + NADH + H+ => a cis-vaccenoyl-[acp] + NAD+  (cytosol)
   Genes: (E_crouaniorum_2c_M_contig2_5270_1) or (E_crouaniorum_2c_M_contig16_3559_1) or (E_crouaniorum_2c_M_contig39_11503_1)

5. RXN-9555
   a cis-vaccenoyl-[acp] + H2O => cis-vaccenate + a soluble [acyl-carrier protein] + H+  (cytosol)
   Genes: (E_crouaniorum_2c_M_contig23_6996_1) or (E_crouaniorum_2c_M_contig31_9775_1) or (E_crouaniorum_2c_M_contig25_7521_1) or (E_crouaniorum_2c_M_contig23_6996_1 and E_crouaniorum_2c_M_contig25_7521_1)